L-threonine biosynthesis

Organism: Dianthus caryophyllus
Source: CarnationCyc enzyme list, placed on PMN pathways by enzyme name (computationally predicted pathway/genome database)

Reaction steps:
1. L-homoserine + ATP => H+ + O-phospho-L-homoserine + ADP (EC 2.7.1.39; HOMOSERKIN-RXN)
   no enzyme is linked to this step in the database
2. O-phospho-L-homoserine + H2O => phosphate + L-threonine (EC 4.2.3.1; THRESYN-RXN)
   enzyme: threonine synthase, encoded by DCA12118

Genes (1): DCA12118

Identifier: HOMOSER-THRESYN-PWY
Pathway class: L-threonine Biosynthesis
Part of: superpathway of L-threonine biosynthesis; superpathway of L-isoleucine biosynthesis I; superpathway of L-lysine, L-threonine and L-methionine biosynthesis II
Linked pathways: L-threonine -> L-isoleucine biosynthesis I (from threonine); L-homoserine -> L-homoserine biosynthesis
Evidence in the reference record: experimental

Summary (from the reference record of this pathway):
General Background: The amino-acid L-aspartate is central to the synthesis of several other amino-acids (see superpathway of lysine, threonine and methionine biosynthesis II), amongst those is L-threonine. Although the pathway presented here starts from L-homoserine, the branch point in aspartate metabolism leading to threonine is O-phospho-L-homoserine. The conversion of L-homoserine into L-threonine involves two enzymes: homoserine kinase and threonine synthase. Both of these steps are catalyzed in the chloroplast.
